Pathway: Carotenoid biosynthesis - Cellulomonas iranensis
KEGG pathway cira00906
Organism: Cellulomonas iranensis (Prokaryotes > Bacteria > Actinomycetota > Cellulomonas)
Projected from a reference pathway through KEGG orthologs, so not all of it need apply to this organism.
Class: Metabolism > Metabolism of terpenoids and polyketides

[Reactions]
- Geranylgeranyl diphosphate => Prephytoene diphosphate. 2 Geranylgeranyl diphosphate <=> Diphosphate + Prephytoene diphosphate (R02065, EC 2.5.1.32). Catalysed by 15-cis-phytoene synthase: LFM56_03695.
- Prephytoene diphosphate => 15-cis-Phytoene. Prephytoene diphosphate <=> Diphosphate + 15-cis-Phytoene (R04218, EC 2.5.1.32). Catalysed by 15-cis-phytoene synthase: LFM56_03695.
- Prephytoene diphosphate => 15-cis-Phytoene. Prephytoene diphosphate <=> all-trans-Phytoene + Diphosphate (R07270, EC 2.5.1.32). Catalysed by 15-cis-phytoene synthase: LFM56_03695.
